L-histidine biosynthesis in Sulfurovum indicum

Class: Amino-acid biosynthesis. Proteins placed by automatic annotation (unreviewed entries).

Sub-pathway: L-histidine from 5-phospho-alpha-D-ribose 1-diphosphate
Step 1 of 9: ATP phosphoribosyltransferase (EC 2.4.2.17). Genes: hisG (IMZ28_08910, A0A7M1S5A8)
  1-(5-phospho-beta-D-ribosyl)-ATP + diphosphate = 5-phospho-alpha-D-ribose 1-diphosphate + ATP [RHEA:18473]
Step 3 of 9: phosphoribosyl-AMP cyclohydrolase (EC 3.5.4.19); phosphoribosyl-ATP diphosphatase (EC 3.6.1.31). Genes: hisI (IMZ28_09600, A0A7M1S2M5)
  1-(5-phospho-beta-D-ribosyl)-5'-AMP + H2O = 1-(5-phospho-beta-D-ribosyl)-5-[(5-phospho-beta-D-ribosylamino)methylideneamino]imidazole-4-carboxamide [RHEA:20049]
  1-(5-phospho-beta-D-ribosyl)-ATP + H2O = 1-(5-phospho-beta-D-ribosyl)-5'-AMP + diphosphate + H(+) [RHEA:22828]
Step 4 of 9: 1-(5-phosphoribosyl)-5-[(5-phosphoribosylamino)methylideneamino]imidazole-4-carboxamide isomerase (EC 5.3.1.16). Genes: hisA (IMZ28_02290, A0A7M1S4S8)
  1-(5-phospho-beta-D-ribosyl)-5-[(5-phospho-beta-D-ribosylamino)methylideneamino]imidazole-4-carboxamide = 5-[(5-phospho-1-deoxy-D-ribulos-1-ylimino)methylamino]-1-(5-phospho-beta-D-ribosyl)imidazole-4-carboxamide [RHEA:15469]
Step 5 of 9: imidazole glycerol-phosphate synthase (EC 4.3.2.10). Genes: hisF (IMZ28_00410, A0A7M1S3U1), hisF (IMZ28_03920, A0A7M1S5D1)
  5-[(5-phospho-1-deoxy-D-ribulos-1-ylimino)methylamino]-1-(5-phospho-beta-D-ribosyl)imidazole-4-carboxamide + L-glutamine = D-erythro-1-(imidazol-4-yl)glycerol 3-phosphate + 5-amino-1-(5-phospho-beta-D-ribosyl)imidazole-4-carboxamide + L-glutamate + H(+) [RHEA:24793]
Step 5 of 9: imidazole glycerol-phosphate synthase (EC 4.3.2.10); glutaminase (EC 3.5.1.2). Genes: hisH (IMZ28_02295, A0A7M1S4I9), hisH (IMZ28_03915, A0A7M1S5M4)
  5-[(5-phospho-1-deoxy-D-ribulos-1-ylimino)methylamino]-1-(5-phospho-beta-D-ribosyl)imidazole-4-carboxamide + L-glutamine = D-erythro-1-(imidazol-4-yl)glycerol 3-phosphate + 5-amino-1-(5-phospho-beta-D-ribosyl)imidazole-4-carboxamide + L-glutamate + H(+) [RHEA:24793]
  L-glutamine + H2O = L-glutamate + NH4(+) [RHEA:15889]
Step 6 of 9: imidazoleglycerol-phosphate dehydratase (EC 4.2.1.19). Genes: hisB (IMZ28_06350, A0A7M1S0U6)
  D-erythro-1-(imidazol-4-yl)glycerol 3-phosphate = 3-(imidazol-4-yl)-2-oxopropyl phosphate + H2O [RHEA:11040]
Step 7 of 9: histidinol-phosphate transaminase (EC 2.6.1.9). Genes: hisC (IMZ28_02015, A0A7M1S4C8)
  L-histidinol phosphate + 2-oxoglutarate = 3-(imidazol-4-yl)-2-oxopropyl phosphate + L-glutamate [RHEA:23744]
Step 8 of 9: histidinol-phosphatase (EC 3.1.3.15). Genes: IMZ28_09220 (A0A7M1S5G4)
  L-histidinol phosphate + H2O = L-histidinol + phosphate [RHEA:14465]
Step 9 of 9: histidinol dehydrogenase (EC 1.1.1.23). Genes: hisD (IMZ28_03000, A0A7M1S674)
  L-histidinol + 2 NAD(+) + H2O = L-histidine + 2 NADH + 3 H(+) [RHEA:20641]
